Reactions with no subsystem in Photobacterium phosphoreum (part 3 of 3)
Subsystem of Photobacterium_phosphoreum_MAG_02__testmultiplegenomes_RAST_fbamodel_SEED_model (TheMEMOLab/SalmonMicrobialGenomeAtlas_SMGA), a genome-scale metabolic model of Photobacterium phosphoreum. It holds 325 reactions and 265 genes.

reaction | equation | compartment | EC | gene rule | PMID
CDP-diacylglycerol synthetase (n-C16:0) | CTP + 1,2-dihexadecanoyl-sn-glycerol 3-phosphate => PPi + H+ + CDP-1,2-dihexadecanoylglycerol | cytosol_0 | 2.7.7.41 | Photobacterium_phosphoreum_MAG_02__testmultiplegenomes.RAST.CDS.1506 | -
Undecaprenyl-diphospho-N-acetylmuramoyl-(N-acetylglucosamine)- | ATP + NH3 + Undecaprenyl-diphospho-N-acetylmuramoyl-(N-acetylglucosamine)-L-alanyl-D-glutamyl-L-lysyl-D-alanyl-D-alanine => ADP + Phosphate + H+ + Undecaprenyl-diphospho-N-acetylmuramoyl-(N-acetylglucosamine)-L-alanyl-D-glutaminyl-L-lysyl-D-alanyl-D-alanine | cytosol_0 | 6.3.1.2 | Photobacterium_phosphoreum_MAG_02__testmultiplegenomes.RAST.CDS.2848 | -
11-methyl-3-hydroxy-dodecanoyl-ACP hydro-lyase | 11-methyl-3-hydroxy-dodecanoyl-ACP <=> H2O + 11-methyl-trans-dodec-2-enoyl-ACP | cytosol_0 | 4.2.1.0 | Photobacterium_phosphoreum_MAG_02__testmultiplegenomes.RAST.CDS.253 or Photobacterium_phosphoreum_MAG_02__testmultiplegenomes.RAST.CDS.1512 | -
6-methyl-3-hydroxy-octanoyl-ACP hydro-lyase | 6-methyl-3-hydroxy-octanoyl-ACP <=> H2O + 6-methyl-trans-oct-2-enoyl-ACP | cytosol_0 | 4.2.1.0 | Photobacterium_phosphoreum_MAG_02__testmultiplegenomes.RAST.CDS.253 | -
RNA transcription | => RNA transcription | cytosol_0 | - | Photobacterium_phosphoreum_MAG_02__testmultiplegenomes.RAST.CDS.4760 and Photobacterium_phosphoreum_MAG_02__testmultiplegenomes.RAST.CDS.3249 and Photobacterium_phosphoreum_MAG_02__testmultiplegenomes.RAST.CDS.2518 and Photobacterium_phosphoreum_MAG_02__testmultiplegenomes.RAST.CDS.2027 and (Photobacterium_phosphoreum_MAG_02__testmultiplegenomes.RAST.CDS.1317 or Photobacterium_phosphoreum_MAG_02__testmultiplegenomes.RAST.CDS.1318) and (Photobacterium_phosphoreum_MAG_02__testmultiplegenomes.RAST.CDS.1317 or Photobacterium_phosphoreum_MAG_02__testmultiplegenomes.RAST.CDS.1318) and Photobacterium_phosphoreum_MAG_02__testmultiplegenomes.RAST.CDS.3618 and Photobacterium_phosphoreum_MAG_02__testmultiplegenomes.RAST.CDS.1212 | -
3-hydroxyacyl-[acyl-carrier-protein] dehydratase (n-C12:1) | (R)-3-hydroxy-cis-dodec-5-enoyl-[acyl-carrier protein] <=> H2O + trans-3-cis-5-dodecenoyl-[acyl-carrier protein] | cytosol_0 | 4.2.1.61 | Photobacterium_phosphoreum_MAG_02__testmultiplegenomes.RAST.CDS.253 or Photobacterium_phosphoreum_MAG_02__testmultiplegenomes.RAST.CDS.1512 | -
murein D,D-carboxypeptidase (murein5p4p) (periplasm) | H2O + two linked disacharide pentapeptide and tetrapeptide murein units (uncrosslinked, middle of chain) <=> D-Alanine + two linked disacharide tetrapeptide murein units (uncrosslinked, middle of chain) | cytosol_0 | 3.4.16.4 | Photobacterium_phosphoreum_MAG_02__testmultiplegenomes.RAST.CDS.1860 or Photobacterium_phosphoreum_MAG_02__testmultiplegenomes.RAST.CDS.4019 or Photobacterium_phosphoreum_MAG_02__testmultiplegenomes.RAST.CDS.2776 or Photobacterium_phosphoreum_MAG_02__testmultiplegenomes.RAST.CDS.4450 | -
UDP-N-acetylmuramoyl-L-alanyl-D-gamma-glutamyl-meso-2,6-diaminopimelate-D-alanine L,D-carboxypeptidase | H2O + UDP-N-acetylmuramoyl-L-alanyl-D-gamma-glutamyl-meso-2,6-diaminopimelate-D-alanine <=> D-Alanine + UDP-N-acetylmuramoyl-L-alanyl-D-gamma-glutamyl-meso-2-6-diaminopimelate | cytosol_0 | - | Photobacterium_phosphoreum_MAG_02__testmultiplegenomes.RAST.CDS.2224 | -
murein D,D-carboxypeptidase (murein5px4p) (periplasm) | H2O + two disacharide linked murein units, pentapeptide crosslinked tetrapeptide (A2pm->D-ala) (middle of chain) <=> D-Alanine + two disacharide linked murein units, tetrapeptide corsslinked tetrapeptide (A2pm->D-ala) (middle of chain) | cytosol_0 | 3.4.16.4 | Photobacterium_phosphoreum_MAG_02__testmultiplegenomes.RAST.CDS.4450 or Photobacterium_phosphoreum_MAG_02__testmultiplegenomes.RAST.CDS.2776 or Photobacterium_phosphoreum_MAG_02__testmultiplegenomes.RAST.CDS.4019 or Photobacterium_phosphoreum_MAG_02__testmultiplegenomes.RAST.CDS.1860 | -
3-hydroxyacyl-[acyl-carrier-protein] dehydratase (n-C18:1) | (R)-3-hydroxy-cis-vacc-11-enoyl-[acyl-carrier protein] <=> H2O + trans-3-cis-11-vacceoyl-[acyl-carrier protein] | cytosol_0 | 4.2.1.61 | Photobacterium_phosphoreum_MAG_02__testmultiplegenomes.RAST.CDS.253 | -
GDP-mannose mannosyl hydrolase | H2O + GDP-mannose <=> GDP + D-Mannose | cytosol_0 | - | Photobacterium_phosphoreum_MAG_02__testmultiplegenomes.RAST.CDS.356 | -
Ferrocytochrome-c:oxygen oxidoreductase | O2 + 4 H+ + 4 Cytochrome c2+ => 2 H2O + 4 Cytochrome c3+ | cytosol_0 | 1.7.2.1, 1.9.3.1 | Photobacterium_phosphoreum_MAG_02__testmultiplegenomes.RAST.CDS.706 or Photobacterium_phosphoreum_MAG_02__testmultiplegenomes.RAST.CDS.709 or Photobacterium_phosphoreum_MAG_02__testmultiplegenomes.RAST.CDS.707 | -
Ferrocytochrome-c:hydrogen-peroxide oxidoreductase | H2O2 + 2 H+ + 2 Cytochrome c2+ <=> 2 H2O + 2 Cytochrome c3+ | cytosol_0 | 1.11.1.5 | Photobacterium_phosphoreum_MAG_02__testmultiplegenomes.RAST.CDS.4710 | -
14-methyl-3-hydroxy-hexa-decanoyl-ACP hydro-lyase | 14-methyl-3-hydroxy-hexa-decanoyl-ACP <=> H2O + 14-methyl-trans-hexa-dec-2-enoyl-ACP | cytosol_0 | 4.2.1.0 | Photobacterium_phosphoreum_MAG_02__testmultiplegenomes.RAST.CDS.1512 or Photobacterium_phosphoreum_MAG_02__testmultiplegenomes.RAST.CDS.253 | -
aldehyde dehydrogenase (aminoacetaldehyde, NAD) | H2O + NAD + Aminoacetaldehyde => NADH + Glycine + 2 H+ | cytosol_0 | - | Photobacterium_phosphoreum_MAG_02__testmultiplegenomes.RAST.CDS.273 or Photobacterium_phosphoreum_MAG_02__testmultiplegenomes.RAST.CDS.2616 | -
Acetyl-CoA:maltose O-acetyltransferase | Acetyl-CoA + Maltose => CoA + Acetyl-maltose | cytosol_0 | 2.3.1.79 | Photobacterium_phosphoreum_MAG_02__testmultiplegenomes.RAST.CDS.4483 | -
aminopeptidase | H2O + Ala-Leu => L-Alanine + L-Leucine | cytosol_0 | 3.4.13.18 | Photobacterium_phosphoreum_MAG_02__testmultiplegenomes.RAST.CDS.1500 or Photobacterium_phosphoreum_MAG_02__testmultiplegenomes.RAST.CDS.4254 or (Photobacterium_phosphoreum_MAG_02__testmultiplegenomes.RAST.CDS.2413 or Photobacterium_phosphoreum_MAG_02__testmultiplegenomes.RAST.CDS.2133) or (Photobacterium_phosphoreum_MAG_02__testmultiplegenomes.RAST.CDS.595 or Photobacterium_phosphoreum_MAG_02__testmultiplegenomes.RAST.CDS.594) | -
15-methyl-3-hydroxy-hexa-decanoyl-ACP hydro-lyase | 15-methyl-3-hydroxy-hexa-decanoyl-ACP <=> H2O + 15-methyl-trans-hexa-dec-2-enoyl-ACP | cytosol_0 | 4.2.1.0 | Photobacterium_phosphoreum_MAG_02__testmultiplegenomes.RAST.CDS.253 or Photobacterium_phosphoreum_MAG_02__testmultiplegenomes.RAST.CDS.1512 | -
myristoyl-lipoteichoic acid synthesis (n=24), linked, glucose substituted | 24 UDP-glucose + Myristoyllipoteichoic acid (n=24), linked, unsubstituted <=> 24 UDP + Myristoyllipoteichoic acid (n=24), linked, glucose substituted | cytosol_0 | 2.4.1.52 | Photobacterium_phosphoreum_MAG_02__testmultiplegenomes.RAST.CDS.762 | -
FACOAL170(anteiso) | ATP + CoA + fa12 => PPi + AMP + fa12coa | cytosol_0 | 6.2.1.3 | Photobacterium_phosphoreum_MAG_02__testmultiplegenomes.RAST.CDS.3189 or Photobacterium_phosphoreum_MAG_02__testmultiplegenomes.RAST.CDS.3255 or Photobacterium_phosphoreum_MAG_02__testmultiplegenomes.RAST.CDS.1550 | -
Protein biosynthesis | => Protein biosynthesis | cytosol_0 | - | (Photobacterium_phosphoreum_MAG_02__testmultiplegenomes.RAST.CDS.3601 and Photobacterium_phosphoreum_MAG_02__testmultiplegenomes.RAST.CDS.2507 and Photobacterium_phosphoreum_MAG_02__testmultiplegenomes.RAST.CDS.2506 and Photobacterium_phosphoreum_MAG_02__testmultiplegenomes.RAST.CDS.3615 and Photobacterium_phosphoreum_MAG_02__testmultiplegenomes.RAST.CDS.2131 and Photobacterium_phosphoreum_MAG_02__testmultiplegenomes.RAST.CDS.3616 and Photobacterium_phosphoreum_MAG_02__testmultiplegenomes.RAST.CDS.844 and (Photobacterium_phosphoreum_MAG_02__testmultiplegenomes.RAST.CDS.4426 or Photobacterium_phosphoreum_MAG_02__testmultiplegenomes.RAST.CDS.2149) and Photobacterium_phosphoreum_MAG_02__testmultiplegenomes.RAST.CDS.3604 and Photobacterium_phosphoreum_MAG_02__testmultiplegenomes.RAST.CDS.1235 and (Photobacterium_phosphoreum_MAG_02__testmultiplegenomes.RAST.CDS.894 or Photobacterium_phosphoreum_MAG_02__testmultiplegenomes.RAST.CDS.588) and Photobacterium_phosphoreum_MAG_02__testmultiplegenomes.RAST.CDS.4553 and Photobacterium_phosphoreum_MAG_02__testmultiplegenomes.RAST.CDS.3611 and Photobacterium_phosphoreum_MAG_02__testmultiplegenomes.RAST.CDS.3355 and Photobacterium_phosphoreum_MAG_02__testmultiplegenomes.RAST.CDS.3598 and Photobacterium_phosphoreum_MAG_02__testmultiplegenomes.RAST.CDS.1501 and Photobacterium_phosphoreum_MAG_02__testmultiplegenomes.RAST.CDS.1108 and Photobacterium_phosphoreum_MAG_02__testmultiplegenomes.RAST.CDS.3283 and Photobacterium_phosphoreum_MAG_02__testmultiplegenomes.RAST.CDS.3596 and Photobacterium_phosphoreum_MAG_02__testmultiplegenomes.RAST.CDS.3348 and Photobacterium_phosphoreum_MAG_02__testmultiplegenomes.RAST.CDS.3582 and Photobacterium_phosphoreum_MAG_02__testmultiplegenomes.RAST.CDS.3594 and Photobacterium_phosphoreum_MAG_02__testmultiplegenomes.RAST.CDS.3609 and Photobacterium_phosphoreum_MAG_02__testmultiplegenomes.RAST.CDS.3595 and (Photobacterium_phosphoreum_MAG_02__testmultiplegenomes.RAST.CDS.3465 or Photobacterium_phosphoreum_MAG_02__testmultiplegenomes.RAST.CDS.164) and (Photobacterium_phosphoreum_MAG_02__testmultiplegenomes.RAST.CDS.820 or Photobacterium_phosphoreum_MAG_02__testmultiplegenomes.RAST.CDS.4128) and Photobacterium_phosphoreum_MAG_02__testmultiplegenomes.RAST.CDS.1559 and Photobacterium_phosphoreum_MAG_02__testmultiplegenomes.RAST.CDS.1320 and Photobacterium_phosphoreum_MAG_02__testmultiplegenomes.RAST.CDS.3284 and Photobacterium_phosphoreum_MAG_02__testmultiplegenomes.RAST.CDS.3610 and Photobacterium_phosphoreum_MAG_02__testmultiplegenomes.RAST.CDS.3246 and Photobacterium_phosphoreum_MAG_02__testmultiplegenomes.RAST.CDS.2229 and Photobacterium_phosphoreum_MAG_02__testmultiplegenomes.RAST.CDS.1528 and Photobacterium_phosphoreum_MAG_02__testmultiplegenomes.RAST.CDS.3607 and Photobacterium_phosphoreum_MAG_02__testmultiplegenomes.RAST.CDS.3612 and Photobacterium_phosphoreum_MAG_02__testmultiplegenomes.RAST.CDS.1321 and Photobacterium_phosphoreum_MAG_02__testmultiplegenomes.RAST.CDS.1868 and Photobacterium_phosphoreum_MAG_02__testmultiplegenomes.RAST.CDS.3602 and Photobacterium_phosphoreum_MAG_02__testmultiplegenomes.RAST.CDS.3617 and Photobacterium_phosphoreum_MAG_02__testmultiplegenomes.RAST.CDS.1109 and Photobacterium_phosphoreum_MAG_02__testmultiplegenomes.RAST.CDS.3603 and Photobacterium_phosphoreum_MAG_02__testmultiplegenomes.RAST.CDS.3608 and Photobacterium_phosphoreum_MAG_02__testmultiplegenomes.RAST.CDS.4441 and Photobacterium_phosphoreum_MAG_02__testmultiplegenomes.RAST.CDS.2362 and Photobacterium_phosphoreum_MAG_02__testmultiplegenomes.RAST.CDS.3703 and Photobacterium_phosphoreum_MAG_02__testmultiplegenomes.RAST.CDS.3717 and Photobacterium_phosphoreum_MAG_02__testmultiplegenomes.RAST.CDS.845 and Photobacterium_phosphoreum_MAG_02__testmultiplegenomes.RAST.CDS.4550 and Photobacterium_phosphoreum_MAG_02__testmultiplegenomes.RAST.CDS.795 and Photobacterium_phosphoreum_MAG_02__testmultiplegenomes.RAST.CDS.378 and Photobacterium_phosphoreum_MAG_02__testmultiplegenomes.RAST.CDS.3614 and Photobacterium_phosphoreum_MAG_02__testmultiplegenomes.RAST.CDS.3774 and Photobacterium_phosphoreum_MAG_02__testmultiplegenomes.RAST.CDS.2561 and Photobacterium_phosphoreum_MAG_02__testmultiplegenomes.RAST.CDS.743 and Photobacterium_phosphoreum_MAG_02__testmultiplegenomes.RAST.CDS.742 and Photobacterium_phosphoreum_MAG_02__testmultiplegenomes.RAST.CDS.3593 and Photobacterium_phosphoreum_MAG_02__testmultiplegenomes.RAST.CDS.3352 and Photobacterium_phosphoreum_MAG_02__testmultiplegenomes.RAST.CDS.2517 and Photobacterium_phosphoreum_MAG_02__testmultiplegenomes.RAST.CDS.3353 and Photobacterium_phosphoreum_MAG_02__testmultiplegenomes.RAST.CDS.3347 and Photobacterium_phosphoreum_MAG_02__testmultiplegenomes.RAST.CDS.3597 and Photobacterium_phosphoreum_MAG_02__testmultiplegenomes.RAST.CDS.3592 and Photobacterium_phosphoreum_MAG_02__testmultiplegenomes.RAST.CDS.3606 and Photobacterium_phosphoreum_MAG_02__testmultiplegenomes.RAST.CDS.2023 and Photobacterium_phosphoreum_MAG_02__testmultiplegenomes.RAST.CDS.3605 and Photobacterium_phosphoreum_MAG_02__testmultiplegenomes.RAST.CDS.3600 and Photobacterium_phosphoreum_MAG_02__testmultiplegenomes.RAST.CDS.4438 and Photobacterium_phosphoreum_MAG_02__testmultiplegenomes.RAST.CDS.3619 and Photobacterium_phosphoreum_MAG_02__testmultiplegenomes.RAST.CDS.2230 and Photobacterium_phosphoreum_MAG_02__testmultiplegenomes.RAST.CDS.1111 and Photobacterium_phosphoreum_MAG_02__testmultiplegenomes.RAST.CDS.3599) or Photobacterium_phosphoreum_MAG_02__testmultiplegenomes.RAST.CDS.1518 or (Photobacterium_phosphoreum_MAG_02__testmultiplegenomes.RAST.CDS.3039 or Photobacterium_phosphoreum_MAG_02__testmultiplegenomes.RAST.CDS.3040) or Photobacterium_phosphoreum_MAG_02__testmultiplegenomes.RAST.CDS.1322 or Photobacterium_phosphoreum_MAG_02__testmultiplegenomes.RAST.CDS.1319 | -
fatty-acid-CoA thioesterase (tetradecenoate) | H2O + Tetradecenoyl-CoA => CoA + 2 H+ + tetradecenoate | cytosol_0 | - | Photobacterium_phosphoreum_MAG_02__testmultiplegenomes.RAST.CDS.2667 | -
3-hydroxyacyl-[acyl-carrier-protein] dehydratase (n-C16:1) | (R)-3-hydroxy-cis-palm-9-eoyl-[acyl-carrier protein] <=> H2O + trans-3-cis-9-palmitoleoyl-[acyl-carrier protein] | cytosol_0 | 4.2.1.61 | Photobacterium_phosphoreum_MAG_02__testmultiplegenomes.RAST.CDS.253 | -
polyphosphate kinase | ATP + Phosphate <=> ADP + PPi | cytosol_0 | 2.7.4.1 | Photobacterium_phosphoreum_MAG_02__testmultiplegenomes.RAST.CDS.623 | -
aldehyde dehydrogenase (glyoxylate, NAD) | H2O + NAD + Glyoxalate <=> NADH + 2 H+ + Oxalate | cytosol_0 | - | Photobacterium_phosphoreum_MAG_02__testmultiplegenomes.RAST.CDS.2616 or Photobacterium_phosphoreum_MAG_02__testmultiplegenomes.RAST.CDS.273 | -
N-Acetyl-D-glucosamine(anhydrous)N-Acetylmuramyl-tripeptide amidase | H2O + N-Acetyl-D-glucosamine(anhydrous)N-Acetylmuramyl-tripeptide <=> L-alanine-D-glutamate-meso-2,6-diaminoheptanedioate + N-Acetyl-D-glucosamine(anhydrous)N-Acetylmuramic acid | cytosol_0 | - | Photobacterium_phosphoreum_MAG_02__testmultiplegenomes.RAST.CDS.3879 or Photobacterium_phosphoreum_MAG_02__testmultiplegenomes.RAST.CDS.1125 | -
anhydrous-N-Acetylmuramyl-tripeptide amidase | H2O + 1,6-anhydrous-N-Acetylmuramyl-tripeptide <=> L-alanine-D-glutamate-meso-2,6-diaminoheptanedioate + 1,6-anhydrous-N-Acetylmuramate | cytosol_0 | - | Photobacterium_phosphoreum_MAG_02__testmultiplegenomes.RAST.CDS.3879 or Photobacterium_phosphoreum_MAG_02__testmultiplegenomes.RAST.CDS.1125 | -
1,6-anhydrous-N-Acetylmuramate kinase | H2O + ATP + 1,6-anhydrous-N-Acetylmuramate => ADP + MurNAc 6-phosphate | cytosol_0 | - | Photobacterium_phosphoreum_MAG_02__testmultiplegenomes.RAST.CDS.2225 | -
anhydrous-N-Acetylmuramyl-tetrapeptide amidase | H2O + 1,6-anhydrous-N-Acetylmuramyl-tetrapeptide <=> L-alanine-D-glutamate-meso-2,6-diaminoheptanedioate-D-alanine + 1,6-anhydrous-N-Acetylmuramate | cytosol_0 | - | Photobacterium_phosphoreum_MAG_02__testmultiplegenomes.RAST.CDS.3879 or Photobacterium_phosphoreum_MAG_02__testmultiplegenomes.RAST.CDS.1125 | -
UDP-N-acetylmuramate:L-alanyl-gamma-D-glutamyl-meso-diaminopimelate-D-alanine ligase | ATP + UDP-MurNAc + L-alanine-D-glutamate-meso-2,6-diaminoheptanedioate-D-alanine => ADP + Phosphate + H+ + UDP-N-acetylmuramoyl-L-alanyl-D-gamma-glutamyl-meso-2,6-diaminopimelate-D-alanine | cytosol_0 | - | Photobacterium_phosphoreum_MAG_02__testmultiplegenomes.RAST.CDS.3290 | -
isohexadecanoyl-Diacylglycerol kinase | ATP + 1,2-Diisohexadecanoyl-sn-glycerol => ADP + 1,2-diisohexadecanoyl-sn-glycerol 3-phosphate | cytosol_0 | 2.7.1.107 | Photobacterium_phosphoreum_MAG_02__testmultiplegenomes.RAST.CDS.907 | -
isohexadecanoyl-phosphatidate cytidylyltransferase | CTP + 1,2-diisohexadecanoyl-sn-glycerol 3-phosphate => PPi + H+ + CDP-1,2-diisohexadecanoylglycerol | cytosol_0 | 2.7.7.41 | Photobacterium_phosphoreum_MAG_02__testmultiplegenomes.RAST.CDS.1506 | -
Lysophospholipase L2 (2-acylglycerophosphoglycerol, n-C14:1) | H2O + 2-Acyl-sn-glycero-3-phosphoglycerol tetradec-7-enoyl => H+ + Glycerophosphoglycerol + tetradecenoate | cytosol_0 | 3.1.1.5 | Photobacterium_phosphoreum_MAG_02__testmultiplegenomes.RAST.CDS.4650 or Photobacterium_phosphoreum_MAG_02__testmultiplegenomes.RAST.CDS.678 | -
iron (III) dicitrate transport via ABC system | H2O [cytosol_0] + ATP [cytosol_0] + 2 Citrate [extracellular_0] + fe3 [extracellular_0] => ADP [cytosol_0] + Phosphate [cytosol_0] + H+ [cytosol_0] + 2 Citrate [cytosol_0] + fe3 [cytosol_0] | several | - | Photobacterium_phosphoreum_MAG_02__testmultiplegenomes.RAST.CDS.1981 | -
diacylglycerol kinase (n-C18:0) | ATP + 1,2-Diacyl-sn-glycerol dioctadecanoyl => ADP + 1,2-dioctadecanoyl-sn-glycerol 3-phosphate | cytosol_0 | 2.7.1.107 | Photobacterium_phosphoreum_MAG_02__testmultiplegenomes.RAST.CDS.907 | -
CDP-diacylglycerol synthetase (n-C18:0) | CTP + 1,2-dioctadecanoyl-sn-glycerol 3-phosphate => PPi + H+ + CDP-1,2-dioctadecanoylglycerol | cytosol_0 | 2.7.7.41 | Photobacterium_phosphoreum_MAG_02__testmultiplegenomes.RAST.CDS.1506 | -
Poly(glycerol-phosphate) alpha-glucosyltransferase | 45 UDP-glucose + Prenol-45n teichoic acid <=> 45 UDP + Prenol-45n teichoic acid-glucose substituted | cytosol_0 | 2.4.1.52 | Photobacterium_phosphoreum_MAG_02__testmultiplegenomes.RAST.CDS.762 | -
3-Phospho-D-glyceroyl phosphate phosphohydrolase | H2O + 1,3-Bisphospho-D-glycerate => Phosphate + H+ + 3-Phosphoglycerate | cytosol_0 | 3.6.1.7 | Photobacterium_phosphoreum_MAG_02__testmultiplegenomes.RAST.CDS.4771 or Photobacterium_phosphoreum_MAG_02__testmultiplegenomes.RAST.CDS.2698 | -
13-methyl-3-hydroxy-tetra-decanoyl-ACP hydro-lyase | 13-methyl-3-hydroxy-tetra-decanoyl-ACP <=> H2O + 13-methyl-trans-tetra-dec-2-enoyl-ACP | cytosol_0 | 4.2.1.0 | Photobacterium_phosphoreum_MAG_02__testmultiplegenomes.RAST.CDS.253 | -
isoheptadecanoyl-Diacylglycerol kinase | ATP + 1,2-Diisoheptadecanoyl-sn-glycerol <=> ADP + 1,2-diisoheptadecanoyl-sn-glycerol 3-phosphate | cytosol_0 | 2.7.1.107 | Photobacterium_phosphoreum_MAG_02__testmultiplegenomes.RAST.CDS.907 | -
isoheptadecanoyl-phosphatidate cytidylyltransferase | CTP + 1,2-diisoheptadecanoyl-sn-glycerol 3-phosphate => PPi + H+ + CDP-1,2-diisoheptadecanoylglycerol | cytosol_0 | 2.7.7.41 | Photobacterium_phosphoreum_MAG_02__testmultiplegenomes.RAST.CDS.1506 | -
3-hydroxyacyl-[acyl-carrier-protein] dehydratase (n-C18:0) | R-3-Hydroxyoctadecanoyl-acyl-carrierprotein- <=> H2O + trans-octadec-2-enoyl-[acyl-carrier protein] | cytosol_0 | 4.2.1.61 | Photobacterium_phosphoreum_MAG_02__testmultiplegenomes.RAST.CDS.1512 | -
teichuronic acid (n=45), unlinked, GalNAc-GlcA repeated | 45 UDPglucuronate + 45 UDP-N-acetyl-D-galactosamine <=> 45 UDP + 45 UMP + teichuronic acid (GlcA + GalNac, 45 repeating unit) | cytosol_0 | - | Photobacterium_phosphoreum_MAG_02__testmultiplegenomes.RAST.CDS.415 | -
10-methyl-3-hydroxy-dodecanoyl-ACP hydro-lyase | 10-methyl-3-hydroxy-dodecanoyl-ACP <=> H2O + 10-methyl-trans-dodec-2-enoyl-ACP | cytosol_0 | 4.2.1.0 | Photobacterium_phosphoreum_MAG_02__testmultiplegenomes.RAST.CDS.1512 or Photobacterium_phosphoreum_MAG_02__testmultiplegenomes.RAST.CDS.253 | -
3-Oxooctodecanoyl-ACP:malonyl-[acyl-carrier-protein] C-acyltransferase (decarboxylating) | hexadecanoyl-acp + Malonyl-acyl-carrierprotein- => CO2 + ACP + 3-Oxooctodecanoyl-ACP | cytosol_0 | 2.3.1.0 | Photobacterium_phosphoreum_MAG_02__testmultiplegenomes.RAST.CDS.4759 or (Photobacterium_phosphoreum_MAG_02__testmultiplegenomes.RAST.CDS.3723 or Photobacterium_phosphoreum_MAG_02__testmultiplegenomes.RAST.CDS.85) or Photobacterium_phosphoreum_MAG_02__testmultiplegenomes.RAST.CDS.4095 or Photobacterium_phosphoreum_MAG_02__testmultiplegenomes.RAST.CDS.4108 | -
3-Hydroxyoctodecanoyl-ACP:NADP+ oxidoreductase | NADPH + H+ + 3-Oxooctodecanoyl-ACP <=> NADP + 3-Hydroxyoctodecanoyl-ACP | cytosol_0 | 1.1.1.0 | Photobacterium_phosphoreum_MAG_02__testmultiplegenomes.RAST.CDS.3721 | -
trans-Octodec-2-enoyl-ACP hydro-lyase | 3-Hydroxyoctodecanoyl-ACP <=> H2O + trans-Octodec-2-enoyl-ACP | cytosol_0 | 4.2.1.0 | Photobacterium_phosphoreum_MAG_02__testmultiplegenomes.RAST.CDS.1512 | -
isopentadecanoyl-lipoteichoic acid synthesis (n=24), linked, N-acetylglucosamine substituted | 24 UDP-N-acetylglucosamine + Isopentadecanoyllipoteichoic acid (n=24), linked, unsubstituted <=> 24 UDP + Isopentadecanoyllipoteichoic acid (n=24), linked, N-acetyl-D-glucosamine | cytosol_0 | 2.7.8.- | Photobacterium_phosphoreum_MAG_02__testmultiplegenomes.RAST.CDS.2726 | -
rxn04132 | H2O + 5-Hydroxyisourate => CO2 + H+ + (R)-Allantoin | cytosol_0 | - | unknown gene | -
nitric oxide, NAD(P)H2:oxygen oxidoreductase | NADH + 2 O2 + 2 NO => NAD + H+ + 2 Nitrate | cytosol_0 | 1.14.12.17 | Photobacterium_phosphoreum_MAG_02__testmultiplegenomes.RAST.CDS.1115 | -
anteisopentadecanoyl-Diacylglycerol kinase | ATP + 1,2-Dianteisopentadecanoyl-sn-glycerol <=> ADP + 1,2-dianteisopentadecanoyl-sn-glycerol 3-phosphate | cytosol_0 | 2.7.1.107 | Photobacterium_phosphoreum_MAG_02__testmultiplegenomes.RAST.CDS.907 | -
anteisopentadecanoyl-phosphatidate cytidylyltransferase | CTP + 1,2-dianteisopentadecanoyl-sn-glycerol 3-phosphate => PPi + H+ + CDP-1,2-dianteisopentadecanoylglycerol | cytosol_0 | 2.7.7.41 | Photobacterium_phosphoreum_MAG_02__testmultiplegenomes.RAST.CDS.1506 | -
9-methyl-3-hydroxy-decanoyl-ACP hydro-lyase | 9-methyl-3-hydroxy-decanoyl-ACP <=> H2O + 9-methyl-trans-dec-2-enoyl-ACP | cytosol_0 | 4.2.1.0 | Photobacterium_phosphoreum_MAG_02__testmultiplegenomes.RAST.CDS.253 | -
Lysophospholipase L2 (2-acylglycerophosphoethanolamine, n-C14:1) | H2O + 2-Acyl-sn-glycero-3-phosphoethanolamine tetradec-7-enoyl => H+ + Glycerophosphoethanolamine + tetradecenoate | cytosol_0 | 3.1.1.5 | Photobacterium_phosphoreum_MAG_02__testmultiplegenomes.RAST.CDS.678 or Photobacterium_phosphoreum_MAG_02__testmultiplegenomes.RAST.CDS.4650 | -
FACOAL140(ISO) | ATP + CoA + fa1 => PPi + AMP + fa1coa | cytosol_0 | 6.2.1.3 | Photobacterium_phosphoreum_MAG_02__testmultiplegenomes.RAST.CDS.3255 or Photobacterium_phosphoreum_MAG_02__testmultiplegenomes.RAST.CDS.1550 or Photobacterium_phosphoreum_MAG_02__testmultiplegenomes.RAST.CDS.3189 | -
isotetradecanoyl-lipoteichoic acid synthesis (n=24), linked, glucose substituted | 24 UDP-glucose + Isotetradecanoyllipoteichoic acid (n=24), linked, unsubstituted <=> 24 UDP + Isotetradecanoyllipoteichoic acid (n=24), linked, glucose substituted | cytosol_0 | 2.4.1.52 | Photobacterium_phosphoreum_MAG_02__testmultiplegenomes.RAST.CDS.762 | -
nitric oxide, NADPH2:oxygen oxidoreductase | NADPH + 2 O2 + 2 NO => NADP + H+ + 2 Nitrate | cytosol_0 | 1.14.12.17 | Photobacterium_phosphoreum_MAG_02__testmultiplegenomes.RAST.CDS.1115 | -
PPTT | Isopentenyldiphosphate + pendp => PPi + H+ + all-trans-Hexaprenyl diphosphate | cytosol_0 | 2.5.1.-, 2.5.1.33 | Photobacterium_phosphoreum_MAG_02__testmultiplegenomes.RAST.CDS.3285 | -
trans-hexaprenyltranstransferase | Isopentenyldiphosphate + all-trans-Hexaprenyl diphosphate => PPi + H+ + all-trans-Heptaprenyl diphosphate | cytosol_0 | 2.5.1.-, 2.5.1.30 | Photobacterium_phosphoreum_MAG_02__testmultiplegenomes.RAST.CDS.3285 | -
FACOAL170(ISO) | ATP + CoA + fa11 => PPi + AMP + fa11coa | cytosol_0 | 6.2.1.3 | Photobacterium_phosphoreum_MAG_02__testmultiplegenomes.RAST.CDS.3255 or Photobacterium_phosphoreum_MAG_02__testmultiplegenomes.RAST.CDS.1550 or Photobacterium_phosphoreum_MAG_02__testmultiplegenomes.RAST.CDS.3189 | -
4-methyl-3-hydroxy-hexanoyl-ACP hydro-lyase | 4-methyl-3-hydroxy-hexanoyl-ACP <=> H2O + 4-methyl-trans-hex-2-enoyl-ACP | cytosol_0 | 4.2.1.0 | Photobacterium_phosphoreum_MAG_02__testmultiplegenomes.RAST.CDS.1512 or Photobacterium_phosphoreum_MAG_02__testmultiplegenomes.RAST.CDS.253 | -
isohexadecanoyl-lipoteichoic acid synthesis (n=24), linked, glucose substituted | 24 UDP-glucose + Isohexadecanoyllipoteichoic acid (n=24), linked, unsubstituted <=> 24 UDP + Isohexadecanoyllipoteichoic acid (n=24), linked, glucose substituted | cytosol_0 | 2.4.1.52 | Photobacterium_phosphoreum_MAG_02__testmultiplegenomes.RAST.CDS.762 | -
stearoyl-lipoteichoic acid synthesis (n=24), linked, N-acetylglucosamine substituted | 24 UDP-N-acetylglucosamine + Stearoyllipoteichoic acid (n=24), linked, unsubstituted <=> 24 UDP + Stearoyllipoteichoic acid (n=24), linked, N-acetyl-D-glucosamine | cytosol_0 | 2.7.8.- | Photobacterium_phosphoreum_MAG_02__testmultiplegenomes.RAST.CDS.2726 | -
FACOAL150(ISO) | ATP + CoA + fa3 => PPi + AMP + fa3coa | cytosol_0 | 6.2.1.3 | Photobacterium_phosphoreum_MAG_02__testmultiplegenomes.RAST.CDS.3189 or Photobacterium_phosphoreum_MAG_02__testmultiplegenomes.RAST.CDS.3255 or Photobacterium_phosphoreum_MAG_02__testmultiplegenomes.RAST.CDS.1550 | -
isohexadecanoyl-lipoteichoic acid synthesis (n=24), linked, N-acetylglucosamine substituted | 24 UDP-N-acetylglucosamine + Isohexadecanoyllipoteichoic acid (n=24), linked, unsubstituted <=> 24 UDP + Isohexadecanoyllipoteichoic acid (n=24), linked, N-acetyl-D-glucosamine | cytosol_0 | 2.7.8.- | Photobacterium_phosphoreum_MAG_02__testmultiplegenomes.RAST.CDS.2726 | -
Lysophospholipase L2 (2-acylglycerophosphotidate, n-C14:1) | H2O + 2-tetradec-7-enoyl-sn-glycerol 3-phosphate => 2 H+ + Glycerol-3-phosphate + tetradecenoate | cytosol_0 | 3.1.1.5 | Photobacterium_phosphoreum_MAG_02__testmultiplegenomes.RAST.CDS.4650 or Photobacterium_phosphoreum_MAG_02__testmultiplegenomes.RAST.CDS.678 | -
murein D,D-endopeptidase (murein4px4px4p) (periplasm) | H2O + three disacharide linked murein units (tetrapeptide crosslinked tetrapeptide (A2pm->D-ala) & tetrapeptide corsslinked tetrapeptide (A2pm->D-ala)) (middle of chain) <=> three disacharide linked murein units (tetrapeptide crosslinked tetrapeptide (A2pm->D-ala), one uncrosslinked tetrapaptide) (middle of chain) | cytosol_0 | - | Photobacterium_phosphoreum_MAG_02__testmultiplegenomes.RAST.CDS.4450 or Photobacterium_phosphoreum_MAG_02__testmultiplegenomes.RAST.CDS.2776 or Photobacterium_phosphoreum_MAG_02__testmultiplegenomes.RAST.CDS.4019 or Photobacterium_phosphoreum_MAG_02__testmultiplegenomes.RAST.CDS.1860 | -
diacylglycerol kinase (n-C12:0) | ATP + 1,2-Diacyl-sn-glycerol didodecanoyl => ADP + 1,2-didodecanoyl-sn-glycerol 3-phosphate | cytosol_0 | 2.7.1.107 | Photobacterium_phosphoreum_MAG_02__testmultiplegenomes.RAST.CDS.907 | -
CDP-diacylglycerol synthetase (n-C12:0) | CTP + 1,2-didodecanoyl-sn-glycerol 3-phosphate => PPi + H+ + CDP-1,2-didodecanoylglycerol | cytosol_0 | 2.7.7.41 | Photobacterium_phosphoreum_MAG_02__testmultiplegenomes.RAST.CDS.1506 | -
nucleoside-triphosphatase (XTP) | H2O + XTP => Phosphate + H+ + XDP | cytosol_0 | 3.6.1.-, 3.6.1.15 | Photobacterium_phosphoreum_MAG_02__testmultiplegenomes.RAST.CDS.4306 | -
Gp4G hydrolase | H2O + GppppG <=> 2 GDP | cytosol_0 | - | Photobacterium_phosphoreum_MAG_02__testmultiplegenomes.RAST.CDS.3277 | -
Undecaprenyl-diphospho-N-acetylmuramoyl-(N-acetylglucosamine)- | ATP + NH3 + Undecaprenyl-diphospho-N-acetylmuramoyl--N-acetylglucosamine-L-ala-D-glu-meso-2-6-diaminopimeloyl-D-ala-D-ala => ADP + Phosphate + H+ + Undecaprenyl-diphospho-N-acetylmuramoyl-(N-acetylglucosamine)-L-alanyl-D-glutaminyl-meso-2,6-diaminopimeloyl-D-alanyl-D-alanine | cytosol_0 | 6.3.1.2 | Photobacterium_phosphoreum_MAG_02__testmultiplegenomes.RAST.CDS.2848 | -
rxn04133 | H2O + 5-Hydroxyisourate => CO2 + H+ + Allantoin | cytosol_0 | - | unknown gene | -
3-hydroxyacyl-[acyl-carrier-protein] dehydratase (n-C14:1) | (R)-3-hydroxy-cis-myristol-7-eoyl-[acyl-carrier protein] <=> H2O + trans-3-cis-7-myristoleoyl-[acyl-carrier protein] | cytosol_0 | 4.2.1.61 | Photobacterium_phosphoreum_MAG_02__testmultiplegenomes.RAST.CDS.1512 or Photobacterium_phosphoreum_MAG_02__testmultiplegenomes.RAST.CDS.253 | -
stearoyl-lipoteichoic acid synthesis (n=24), linked, glucose substituted | 24 UDP-glucose + Stearoyllipoteichoic acid (n=24), linked, unsubstituted <=> 24 UDP + Stearoyllipoteichoic acid (n=24), linked, glucose substituted | cytosol_0 | 2.4.1.52 | Photobacterium_phosphoreum_MAG_02__testmultiplegenomes.RAST.CDS.762 | -
myristoyl-lipoteichoic acid synthesis (n=24), linked, N-acetylglucosamine substituted | 24 UDP-N-acetylglucosamine + Myristoyllipoteichoic acid (n=24), linked, unsubstituted <=> 24 UDP + Myristoyllipoteichoic acid (n=24), linked, N-acetyl-D-glucosamine | cytosol_0 | 2.7.8.- | Photobacterium_phosphoreum_MAG_02__testmultiplegenomes.RAST.CDS.2726 | -
Cystathionine L-homocysteine-lyase (deaminating) | H2O + Cystathionine => NH3 + Pyruvate + Homocysteine | cytosol_0 | 4.4.1.8 | Photobacterium_phosphoreum_MAG_02__testmultiplegenomes.RAST.CDS.2710 | -
4-amino-2-methyl-5-phosphomethylpyrimidine synthetase | H2O + NAD + AIR <=> NADH + 2 Formate + 4 H+ + 4-Amino-5-phosphomethyl-2-methylpyrimidine | cytosol_0 | - | Photobacterium_phosphoreum_MAG_02__testmultiplegenomes.RAST.CDS.2902 | -
isotetradecanoyl-Diacylglycerol kinase | ATP + 1,2-Diisotetradecanoyl-sn-glycerol <=> ADP + 1,2-diisotetradecanoyl-sn-glycerol 3-phosphate | cytosol_0 | 2.7.1.107 | Photobacterium_phosphoreum_MAG_02__testmultiplegenomes.RAST.CDS.907 | -
isotetradecanoyl-phosphatidate cytidylyltransferase | CTP + 1,2-diisotetradecanoyl-sn-glycerol 3-phosphate => PPi + H+ + CDP-1,2-diisotetradecanoylglycerol | cytosol_0 | 2.7.7.41 | Photobacterium_phosphoreum_MAG_02__testmultiplegenomes.RAST.CDS.1506 | -
isotetradecanoyl-lipoteichoic acid synthesis (n=24), linked, N-acetylglucosamine substituted | 24 UDP-N-acetylglucosamine + Isotetradecanoyllipoteichoic acid (n=24), linked, unsubstituted <=> 24 UDP + Isotetradecanoyllipoteichoic acid (n=24), linked, N-acetyl-D-glucosamine | cytosol_0 | 2.7.8.- | Photobacterium_phosphoreum_MAG_02__testmultiplegenomes.RAST.CDS.2726 | -
polyphosphate kinase | ATP + PPi + H+ <=> ADP + Triphosphate | cytosol_0 | 2.7.4.1 | Photobacterium_phosphoreum_MAG_02__testmultiplegenomes.RAST.CDS.623 | -
Triphosphate phosphohydrolase | H2O + Triphosphate => Phosphate + PPi + 2 H+ | cytosol_0 | 3.6.1.1, 3.6.1.25 | Photobacterium_phosphoreum_MAG_02__testmultiplegenomes.RAST.CDS.3234 | -
adenylate kinase (Inorganic triphosphate) | AMP + Triphosphate <=> ADP + PPi | cytosol_0 | - | Photobacterium_phosphoreum_MAG_02__testmultiplegenomes.RAST.CDS.1599 | -
rxn42230_c0 | 2 ATP + Reduced-Flavoproteins + 2 Cbi(II) <=> 3 H+ + 2 Triphosphate + 2 Adenosyl cobinamide + Oxidized-Flavoproteins | cytosol_0 | 2.5.1.17 | Photobacterium_phosphoreum_MAG_02__testmultiplegenomes.RAST.CDS.2521 or Photobacterium_phosphoreum_MAG_02__testmultiplegenomes.RAST.CDS.3711 | -
Nucleoside triphosphate pyrophosphorylase (dttp) | H2O + TTP => PPi + 2 H+ + dTMP | cytosol_0 | 3.6.1.- | Photobacterium_phosphoreum_MAG_02__testmultiplegenomes.RAST.CDS.1220 | -
diacylglycerol kinase (n-C14:0) | ATP + 1,2-Diacyl-sn-glycerol ditetradecanoyl => ADP + 1,2-ditetradecanoyl-sn-glycerol 3-phosphate | cytosol_0 | 2.7.1.107 | Photobacterium_phosphoreum_MAG_02__testmultiplegenomes.RAST.CDS.907 | -
(S)-2-Aceto-2-hydroxybutanoate pyruvate-lyase (carboxylating) | 2-Oxobutyrate + 2-Hydroxyethyl-ThPP <=> TPP + 2-Aceto-2-hydroxybutanoate | cytosol_0 | 2.2.1.6 | (Photobacterium_phosphoreum_MAG_02__testmultiplegenomes.RAST.CDS.2549 or Photobacterium_phosphoreum_MAG_02__testmultiplegenomes.RAST.CDS.3252) and (Photobacterium_phosphoreum_MAG_02__testmultiplegenomes.RAST.CDS.2550 or Photobacterium_phosphoreum_MAG_02__testmultiplegenomes.RAST.CDS.3253) | -
4-(phosphonooxy)threonine:NAD oxidoreductase | NAD + 4-(Phosphonooxy)-threonine => NADH + CO2 + 3-Amino-2-oxopropyl phosphate | cytosol_0 | 1.1.1.262 | Photobacterium_phosphoreum_MAG_02__testmultiplegenomes.RAST.CDS.3274 | -
diacylglycerol kinase (n-C16:1) | ATP + 1,2-Diacyl-sn-glycerol dihexadec-9-enoyl => ADP + 1,2-dihexadec-9-enoyl-sn-glycerol 3-phosphate | cytosol_0 | 2.7.1.107 | Photobacterium_phosphoreum_MAG_02__testmultiplegenomes.RAST.CDS.907 | -
CDP-diacylglycerol synthetase (n-C16:1) | CTP + 1,2-dihexadec-9-enoyl-sn-glycerol 3-phosphate => PPi + H+ + CDP-1,2-dihexadec-9-enoylglycerol | cytosol_0 | 2.7.7.41 | Photobacterium_phosphoreum_MAG_02__testmultiplegenomes.RAST.CDS.1506 | -
RXN-13329 | NH3 + Glyoxalate => H2O + Iminoglycine | cytosol_0 | - | unknown gene | -
enterobactin Fe(III) binding (spontaneous) | Enterobactin + fe3 => Fe-enterochlin | extracellular_0 | - | unknown gene | -
2C methyl D erythritol 2 4 cyclodiphosphate dehydratase | H+ + NADH + 2-C-methyl-D-erythritol2-4-cyclodiphosphate => 1-Hydroxy-2-methyl-2-butenyl 4-diphosphate + NAD + H2O | cytosol_0 | - | unknown gene | -
LPS heptose kinase I (LPS core synthesis) | ATP + heptosyl-heptosyl-kdo2-lipidA => phospho-heptosyl-heptosyl-kdo2-lipidA + ADP + 4 H+ | cytosol_0 | - | unknown gene | -
heptosyltransferase III (LPS core synthesis) | phospho-heptosyl-heptosyl-kdo2-lipidA + ADP-L-glycero-D-manno-heptose => heptosyl-phospho-heptosyl-heptosyl-kdo2-lipidA + ADP | cytosol_0 | - | unknown gene | -
LPS heptose kinase II (LPS core synthesis) | heptosyl-phospho-heptosyl-heptosyl-kdo2-lipidA + ATP => phospho-heptosyl-phospho-heptosyl-heptosyl-kdo2-lipidA + ADP + H+ | cytosol_0 | - | unknown gene | -
3-deoxy-D-manno-octulosonic acid transferase III (LPS core biosynthesis) | phospho-heptosyl-phospho-heptosyl-heptosyl-kdo2-lipidA + CMP-KDO => H+ + kdo-phospho-heptosyl-phospho-heptosyl-heptosyl-kdo2-lipidA + CMP | cytosol_0 | - | unknown gene | -
rhamnosyltransferase I (LPS core biosynthesis) | 4 H+ + kdo-phospho-heptosyl-phospho-heptosyl-heptosyl-kdo2-lipidA + dTDP-rhamnose => inner core oligosaccharide lipid A + dTDP | cytosol_0 | - | unknown gene | -
glucosyltransferase I (LPS core synthesis) | UDP-glucose + inner core oligosaccharide lipid A => 4 H+ + glucosyl-inner core oligosaccharide lipid A + UDP | cytosol_0 | - | unknown gene | -
galactosyltransferase I (LPS core synthesis) | UDP-glucose + glucosyl-inner core oligosaccharide lipid A => galactosyl-glucosyl-inner core oligosaccharide lipid A + UDP | cytosol_0 | - | unknown gene | -
glucosyltransferase II (LPS core synthesis) | UDP-glucose + galactosyl-glucosyl-inner core oligosaccharide lipid A => glucosyl-galactosyl-glucosyl-inner core oligosaccharide lipid A + UDP | cytosol_0 | - | unknown gene | -
glucosyltransferase III (LPS core synthesis) | glucosyl-galactosyl-glucosyl-inner core oligosaccharide lipid A + UDP-glucose => UDP + glucosyl-glucosyl-galactosyl-glucosyl-inner core oligosaccharide lipid A | cytosol_0 | - | unknown gene | -
heptosyltransferase IV (LPS core synthesis) | glucosyl-glucosyl-galactosyl-glucosyl-inner core oligosaccharide lipid A + ADP-L-glycero-D-manno-heptose => ADP + core oligosaccharide lipid A | cytosol_0 | - | unknown gene | -
biotin-carboxyl-carrier-protein:carbon-dioxide ligase (ADP-forming) | ATP + H2CO3 + Holo-[carboxylase] => ADP + Phosphate + H+ + Carboxybiotin-carboxyl-carrier protein | cytosol_0 | 6.3.4.14 | Photobacterium_phosphoreum_MAG_02__testmultiplegenomes.RAST.CDS.1427 and Photobacterium_phosphoreum_MAG_02__testmultiplegenomes.RAST.CDS.1293 and Photobacterium_phosphoreum_MAG_02__testmultiplegenomes.RAST.CDS.1294 | -
Acetyl-CoA:carbon-dioxide ligase (ADP-forming) | Acetyl-CoA + Carboxybiotin-carboxyl-carrier protein => Malonyl-CoA + Holo-[carboxylase] | cytosol_0 | 6.4.1.2 | Photobacterium_phosphoreum_MAG_02__testmultiplegenomes.RAST.CDS.1804 and Photobacterium_phosphoreum_MAG_02__testmultiplegenomes.RAST.CDS.1517 | -
reduced riboflavin NAD plus oxidoreductase | NADH + 2 H+ + Riboflavin <=> NAD + Reduced riboflavin | cytosol_0 | 1.5.1.30, 1.5.1.41 | Photobacterium_phosphoreum_MAG_02__testmultiplegenomes.RAST.CDS.2204 | -
reduced-riboflavin:NADP+ oxidoreductase | NADP + Reduced riboflavin <=> NADPH + 2 H+ + Riboflavin | cytosol_0 | 1.5.1.30, 1.5.1.41 | Photobacterium_phosphoreum_MAG_02__testmultiplegenomes.RAST.CDS.2204 | -